Phytohormone action > ethylene > perception and signal transduction > signal transducer (EIN2)
Aegilops tauschii, MapMan bin assignment (PLAZA 5.0)

Identifier: 11.5.2.6
Parent bin: Phytohormone action > ethylene > perception and signal transduction

Genes assigned to this bin (3):
- AET4Gv20071900
- AET4Gv20860100
- AET5Gv20406400
